Aeromonas_bestiarum_S9_bc9_testmultiplegenomes (TheMEMOLab/SalmonMicrobialGenomeAtlas_SMGA): Beta-alanine metabolism
Organism: Aeromonas bestiarum
4 reactions and 6 genes.

- 4-Aminobutanal + H2O + NAD+ -> 4-Aminobutanoate + 2 H+ + NADH in the cytosol. Aminobutyraldehyde Dehydrogenase (EC 1.2.1.-, 1.2.1.19, 1.2.1.3), encoded by (Aeromonas_bestiarum_S9_bc9__testmultiplegenomes.RAST.CDS.2372 or Aeromonas_bestiarum_S9_bc9__testmultiplegenomes.RAST.CDS.3462 or Aeromonas_bestiarum_S9_bc9__testmultiplegenomes.RAST.CDS.2042) or Aeromonas_bestiarum_S9_bc9__testmultiplegenomes.RAST.CDS.4184.
- 4-Aminobutanal + H2O + NADP+ <-> 4-Aminobutanoate + 2 H+ + NADPH in the cytosol. 4-Aminobutyraldehyde:nad[c]+ oxidoreductase, encoded by Aeromonas_bestiarum_S9_bc9__testmultiplegenomes.RAST.CDS.3462 or Aeromonas_bestiarum_S9_bc9__testmultiplegenomes.RAST.CDS.2372 or Aeromonas_bestiarum_S9_bc9__testmultiplegenomes.RAST.CDS.2042.
- beta-Aminopropion aldehyde + H2O + NAD+ -> beta-alanine + 2 H+ + NADH in the cytosol. Beta-Aminopropion Aldehyde:NAD+ Oxidoreductase, encoded by Aeromonas_bestiarum_S9_bc9__testmultiplegenomes.RAST.CDS.3462 or Aeromonas_bestiarum_S9_bc9__testmultiplegenomes.RAST.CDS.2372 or Aeromonas_bestiarum_S9_bc9__testmultiplegenomes.RAST.CDS.2042.
- beta-alanine + Pyruvate <-> L-alanine + 3-oxopropanoate in the cytosol. B-alanine-pyruvate aminotransferase (EC 2.6.1.18), encoded by Aeromonas_bestiarum_S9_bc9__testmultiplegenomes.RAST.CDS.3460 or Aeromonas_bestiarum_S9_bc9__testmultiplegenomes.RAST.CDS.3809.

Genes: Aeromonas_bestiarum_S9_bc9__testmultiplegenomes.RAST.CDS.2372, Aeromonas_bestiarum_S9_bc9__testmultiplegenomes.RAST.CDS.3462, Aeromonas_bestiarum_S9_bc9__testmultiplegenomes.RAST.CDS.2042, Aeromonas_bestiarum_S9_bc9__testmultiplegenomes.RAST.CDS.4184, Aeromonas_bestiarum_S9_bc9__testmultiplegenomes.RAST.CDS.3460, Aeromonas_bestiarum_S9_bc9__testmultiplegenomes.RAST.CDS.3809